2021364.4 (emmamglass/bacterialvaginosis_interactions): D-Glutamine and D-glutamate metabolism
Organism: Bifidobacteriaceae bacterium N170
3 reactions and 5 genes.
The model file names no subsystems; reactions are grouped by the subsystem or pathway that their identifiers have in BiGG, VMH, KEGG or MetaCyc, so a group may be only a fragment of its pathway.
The model names genes by KEGG entries, such as gvg:HMPREF0421_20490. These are probably homologs, not this organism's own genes.

1. Glutamate Racemase (rxn00193_c), EC 5.1.1.3
   L-Glutamate <-> D-Glutamate  (cytosol)
   Genes: gvg:HMPREF0421_20490

2. UDP-N-acetylmuramoyl-L-alanine:D-glutamate ligase(ADP-forming) (rxn02008_c), EC 6.3.2.9
   UDP-N-acetylmuramoyl-L-alanine + D-Glutamate + ATP -> UDP-N-acetylmuramoyl-L-alanyl-D-glutamate + ADP + Phosphate + H+  (cytosol)
   Genes: gvg:HMPREF0421_20472 or jli:EXU32_08840

3. UDP-N-acetylmuramate:L-alanine ligase (ADP-forming) (rxn02286_c), EC 6.3.2.8
   ATP + L-Alanine + UDP-MurNAc -> ADP + Phosphate + H+ + UDP-N-acetylmuramoyl-L-alanine  (cytosol)
   Genes: gvg:HMPREF0421_20475 or ndk:I601_2734

Genes: gvg:HMPREF0421_20472, jli:EXU32_08840, gvg:HMPREF0421_20490, gvg:HMPREF0421_20475, ndk:I601_2734